1,4-dihydroxy-2-naphthoate biosynthesis in Amycolatopsis vancoresmycina DSM 44592

Class: Quinol/quinone metabolism. Proteins placed by automatic annotation (unreviewed entries).

Sub-pathway: 1,4-dihydroxy-2-naphthoate from chorismate
Step 2 of 7: 2-succinyl-5-enolpyruvyl-6-hydroxy-3-cyclohexene-1-carboxylic-acid synthase (EC 2.2.1.9). Genes: menD (H480_16171, R1G7V8)
  isochorismate + 2-oxoglutarate + H(+) = 5-enolpyruvoyl-6-hydroxy-2-succinyl-cyclohex-3-ene-1-carboxylate + CO2 [RHEA:25593]
Step 4 of 7: o-succinylbenzoate synthase (EC 4.2.1.113). Genes: menC (H480_18643, R1G6H2)
  (1R,6R)-6-hydroxy-2-succinyl-cyclohexa-2,4-diene-1-carboxylate = 2-succinylbenzoate + H2O [RHEA:10196]
Step 6 of 7: 1,4-dihydroxy-2-naphthoyl-CoA synthase (EC 4.1.3.36). Genes: menB (H480_16176, R1G7X7)
  2-succinylbenzoyl-CoA + H(+) = 1,4-dihydroxy-2-naphthoyl-CoA + H2O [RHEA:26562]

Not placed at a step:
Other members. Genes: H480_26767 (R1I4M4)
